Glycosaminoglycan degradation - Dictyostelium discoideum (cellular slime mold)
KEGG pathway ddi00531
Organism: Dictyostelium discoideum (cellular slime mold) (Eukaryotes > Protists > Amoebozoa > Dictyostelia)
Genes are placed on KEGG's reference pathway by orthology. The organism may not use every step.
Class: Metabolism > Glycan biosynthesis and metabolism

Keratan sulfate degradation (module M00079, partly present):
(1) Keratan sulfate => (Gal)2 (GlcNAc)2 (S)3. Reaction R07805. No gene is listed for this step.
(2) (Gal)2 (GlcNAc)2 (S)3 => (Gal)2 (GlcNAc)2 (S)2. Reaction R07806. No gene is listed for this step.
(3) (Gal)2 (GlcNAc)2 (S)2 => (Gal)1 (GlcNAc)2 (S)2. G01977 + H2O <=> G13073 + D-Galactose (R07807, EC 3.2.1.23). Catalysed by beta-galactosidase: glb1 (DDB_G0290217).
(4) (Gal)1 (GlcNAc)2 (S)2 => (Gal)1 (GlcNAc)2 (S)1. Reaction R07808. No gene is listed for this step.
(5) (Gal)1 (GlcNAc)2 (S)1 => (Gal)1 (GlcNAc)1 (S)1. G13074 + H2O <=> G01391 + N-Acetyl-D-glucosamine (R07809, EC 3.2.1.52). Catalysed by hexosaminidase: nagB (DDB_G0282539), nagA (DDB_G0287033), nagD (DDB_G0287659).
  Alternative to steps 4-5: (Gal)1 (GlcNAc)2 (S)2 => (Gal)1 (GlcNAc)1 (S)1. G13073 + H2O <=> G01391 + N-Acetyl-D-glucosamine 6-sulfate (R07810, EC 3.2.1.52). Catalysed by hexosaminidase: nagB, nagA, nagD.

Further reactions:
  (GlcA)2 (GlcN)1 (GlcNAc)1 (S)2 => (GlcA)2 (GlcNAc)2 (S)2. Acetyl-CoA + G13037 <=> CoA + G13038 (R07815, EC 2.3.1.78). Catalysed by heparan-alpha-glucosaminide N-acetyltransferase: DDB_G0286315.
  (GlcA)2 (GlcNAc)2 (S)2 => (GlcA)2 (GlcNAc)1 (S)2. G13038 + H2O <=> G13039 + N-Acetyl-D-glucosamine (R07816, EC 3.2.1.50). Catalysed by alpha-N-acetylglucosaminidase: naglu (DDB_G0291998).

Compounds on the reference map, across all species:
Dermatan sulfate; Keratan sulfate; Chondroitin 4-sulfate; Heparan sulfate; (GlcA)2 (GlcNAc)2; (GlcA)1 (GlcNAc)2; DWA-2; (Gal)1 (GlcNAc)1 (S)1; (Gal)2 (GlcNAc)2 (S)3; (Gal)2 (GlcNAc)2 (S)2; (GlcA)1 (GlcNAc)1; (GlcA)1 (GlcNAc)1 (S)1; (GlcA)1 (GlcNAc)1; Hyaluronic acid; (GalNAc)2 (GlcA)1 (S)2; (GlcA)2 (GlcN)1 (GlcNAc)1 (LIdoA)1 (S)4; (GlcA)2 (GlcN)1 (GlcNAc)1 (LIdoA)1 (S)3; (GlcA)2 (GlcN)1 (GlcNAc)1 (S)3; (GlcA)2 (GlcN)1 (GlcNAc)1 (S)2; (GlcA)2 (GlcNAc)2 (S)2; (GlcA)2 (GlcNAc)1 (S)2; (GlcA)2 (GlcNAc)1 (S)1; (GalNAc)2 (GlcA)1 (LIdoA)1 (S)3; (GalNAc)2 (GlcA)1 (LIdoA)1 (S)2; (GalNAc)2 (GlcA)1 (S)1; (Gal)1 (GlcNAc)2 (S)2; (Gal)1 (GlcNAc)2 (S)1

References:
  Greiling H et al. Increased urinary excretion of keratan sulfate in fucosidosis. J Clin Chem Clin Biochem 16:329-34 (1978) PMID:27570
  Fuchs W et al. Intralysosomal formation and metabolic fate of N-acetylglucosamine 6-sulfate from keratan sulfate. Eur J Biochem 151:551-6 (1985) PMID:3161730
